KBase model GCF_000830985.1: Vitamin B6 metabolism
Organism: Marinobacter similis
8 reactions and 7 genes.
The model file names no subsystems; reactions are grouped by the subsystem or pathway that their identifiers have in BiGG, VMH, KEGG or MetaCyc, so a group may be only a fragment of its pathway.

1. pyridoxine 5'-phosphate synthase, EC 2.6.99.2
   1-deoxy-D-xylulose5-phosphate + 3-Amino-2-oxopropyl phosphate -> 2 H2O + Phosphate + H+ + Pyridoxine phosphate  (cytosol)
   Genes: AU14_RS09270

2. Pyridoxine 5-phosphate:oxygen oxidoreductase (deaminating), EC 1.4.3.5
   O2 + Pyridoxine phosphate -> Pyridoxal phosphate + H2O2  (cytosol)
   Genes: AU14_RS07150

3. D-erythrose 4-phosphate:NAD+ oxidoreductase, EC 1.2.1.72
   H2O + NAD + D-Erythrose4-phosphate -> NADH + 2 H+ + 4-Phosphoerythronate  (cytosol)
   Genes: AU14_RS13900 and AU14_RS15150

4. 4-phospho-D-erythronate:NAD+ 2-oxidoreductase, EC 1.1.1.290
   NAD + 4-Phosphoerythronate <-> NADH + H+ + 2-Oxo-3-hydroxy-4-phosphobutanoate  (cytosol)
   Genes: AU14_RS00390

5. O-Phospho-4-hydroxy-L-threonine:2-oxoglutarate aminotransferase, EC 2.6.1.52
   2-Oxoglutarate + 4-(Phosphonooxy)-threonine <-> L-Glutamate + 2-Oxo-3-hydroxy-4-phosphobutanoate  (cytosol)
   Genes: AU14_RS03415

6. Pyridoxamine-5'-phosphate:oxygen oxidoreductase (deaminating), EC 1.4.3.5
   H2O + O2 + Pyridoxamine phosphate -> NH3 + Pyridoxal phosphate + H2O2  (cytosol)
   Genes: AU14_RS07150

7. O-Phospho-4-hydroxy-L-threonine phospho-lyase (adding water), EC 4.2.3.1
   H2O + 4-(Phosphonooxy)-threonine -> Phosphate + 4-Hydroxy-L-threonine  (cytosol)
   Genes: AU14_RS09160

8. Pyridoxal 5-phosphate synthase
   L-Glutamine + Glyceraldehyde3-phosphate + D-Ribulose5-phosphate -> 3 H2O + Phosphate + Pyridoxal phosphate + L-Glutamate + H+  (cytosol)

Genes: AU14_RS09270, AU14_RS13900, AU14_RS15150, AU14_RS07150, AU14_RS00390, AU14_RS09160, AU14_RS03415